Pathway: Endocrine resistance - Macaca fascicularis (crab-eating macaque)
KEGG pathway mcf01522
Organism: Macaca fascicularis (crab-eating macaque) (Eukaryotes > Animals > Mammals > Primates)
The steps and any description are KEGG's general ones. This genome's genes are matched to them by orthology.
Class: Human Diseases > Drug resistance: antineoplastic

Endocrine therapy is a key treatment strategy to control or eradicate hormone-responsive breast cancer. The most commonly used endocrine therapy agents are selective estrogen receptor modulators (SERMs, e.g. tamoxifen), estrogen synthesis inhibitors (e.g. aromatase inhibitors (AIs) such as anastrozole, letrozole, and exemestane), and selective estrogen receptor down-regulators (SERDs, e.g. fulvestrant). However, resistance to these agents has become a major clinical obstacle. Mechanisms of endocrine resistance include loss of ER-alpha expression, altered expression of coactivators or coregulators that play a critical role in ER-mediated gene transcription, ligand-independent growth factor signaling cascades that activate kinases and ER-phosphorylation, altered availability of active tamoxifen metabolites regulated by drug-metabolizing enzymes, such as CYP2D6, and deregulation of the cell cycle and apoptotic machinery.

Interactions and regulation (reference wiring, genes placed by orthology)
Endoxifen inhibits ESR1/ESR2.
Fulvestrant (JAN/USP/INN) inhibits ESR1/ESR2.
Estradiol-17beta has lost its interaction with ESR1/ESR2.
ESR1/ESR2 binds NCOA3 group (NCOA3, MED1, CARM1, 102137288 [CARM1]).
Estradiol-17beta activates GPER1.
GPER1 activates GNAS/107126444 [GNAS].
GNAS/107126444 [GNAS] activates SRC and ADCY1 group (ADCY1, ADCY2, ADCY3, ADCY4, ADCY5, ADCY6, ADCY7, ADCY8, ADCY9).
SRC activates MMP2/MMP9.
MMP2/MMP9 activates HBEGF.
HBEGF activates HBEGF.
HBEGF activates EGFR.
EGFR activates SHC1 group (SHC1, SHC2, SHC3, SHC4) and PIK3CA group (PIK3CA, PIK3CB, PIK3CD, PIK3R1, PIK3R2, PIK3R3).
SHC1 group activates GRB2.
GRB2 activates SOS1/SOS2.
SOS1/SOS2 activates HRAS/KRAS/NRAS.
HRAS/KRAS/NRAS activates ARAF/BRAF/RAF1.
ARAF/BRAF/RAF1 activates MAP2K1/MAP2K2 by phosphorylation.
MAP2K1/MAP2K2 activates MAPK3/MAPK1 by phosphorylation.
MAPK3/MAPK1 activates JUN and FOS by phosphorylation.
PIK3CA group indirectly activates AKT2/AKT1/AKT3.
AKT2/AKT1/AKT3 indirectly activates MTOR.
MTOR activates RPS6KB1/RPS6KB2.
RPS6KB1/RPS6KB2 activates NCOA3 group, ESR1/ESR2 and FOS/JUN/SP1 by phosphorylation.
NCOA3 group binds FOS/JUN/SP1.
ADCY1 group activates 3',5'-Cyclic AMP.
3',5'-Cyclic AMP activates PRKACB/PRKACG/PRKACA.
PRKACB/PRKACG/PRKACA inhibits ARAF/BRAF/RAF1 by phosphorylation.
PRKACB/PRKACG/PRKACA activates ESR1/ESR2, NCOA3 group, FOS/JUN/SP1 and RPS6KB1/RPS6KB2 by phosphorylation.
ESR1/ESR2 binds NCOR1.
IGF1 activates IGF1R.
IGF1R activates SHC1 group and PIK3CA group.
GPER1 binds PTK2 and SRC.
PTK2 binds SRC.
PTK2 activates PIK3CA group.
Tamoxifen (INN) activates GPER1.
ERBB2 activates SHC1 group and PIK3CA group.
NCOA3 group binds SRC.
SRC activates ESR1/ESR2, NCOA3 group and FOS/JUN/SP1 by phosphorylation.
MAPK12 group (MAPK12, MAPK13, MAPK14, MAPK11) activates ESR1/ESR2, NCOA3 group and FOS/JUN/SP1 by phosphorylation.
JAG1/JAG2 activates NOTCH1 group (NOTCH1, NOTCH2, NOTCH3, NOTCH4).
BCL2 inhibits BAX, BAD and BIK.
MAPK9/MAPK10/MAPK8 activates ESR1/ESR2, NCOA3 group and FOS/JUN/SP1 by phosphorylation.
MDM2 inhibits TP53.
TP53 activates CDKN2A, CDKN2C, CDKN1A and CDKN1B.
CDKN1A inhibits CDK4.
CDK4 inhibits RB1.
RB1 inhibits E2F1/E2F2/E2F3.
CDKN2A inhibits CDK4.
CDKN1B inhibits CDK4.
CDKN2C inhibits CDK4.
CCND1 activates CDK4.
DLL3/DLL4/DLL1 activates NOTCH1 group.

Genes
PIK3CA (102122725): phosphatidylinositol 4,5-bisphosphate 3-kinase catalytic subunit alpha isoform isoform X1 [K00922; EC 2.7.1.153]
PIK3CB (102142026): phosphatidylinositol 4,5-bisphosphate 3-kinase catalytic subunit beta isoform [K00922; EC 2.7.1.153]
PIK3CD (102143464): phosphatidylinositol 4,5-bisphosphate 3-kinase catalytic subunit delta isoform isoform X1 [K00922; EC 2.7.1.153]
MMP2 (101865544): 72 kDa type IV collagenase [K01398; EC 3.4.24.24]
MMP9 (102117693): matrix metalloproteinase-9 [K01403; EC 3.4.24.35]
CDK4 (101925733): cyclin-dependent kinase 4 [K02089; EC 2.7.11.22]
BAD (102121921): bcl2-associated agonist of cell death [K02158]
BAX (102132255): apoptosis regulator BAX isoform X7 [K02159]
BCL2 (102138212): apoptosis regulator Bcl-2 [K02161]
NOTCH1 (102138307): neurogenic locus notch homolog protein 1 [K02599]
PIK3R1 (101866246): phosphatidylinositol 3-kinase regulatory subunit alpha isoform X2 [K02649]
PIK3R2 (102124804): phosphatidylinositol 3-kinase regulatory subunit beta [K02649]
PIK3R3 (102137291): phosphatidylinositol 3-kinase regulatory subunit gamma isoform X1 [K02649]
HRAS (102118744): GTPase HRas [K02833]
SOS1 (102135079): son of sevenless homolog 1 isoform X1 [K03099]
SOS2 (102138313): son of sevenless homolog 2 isoform X1 [K03099]
GPER1 (102135906): G-protein coupled estrogen receptor 1 [K04246]
PRKACB (101926461): cAMP-dependent protein kinase catalytic subunit beta isoform X3 [K04345; EC 2.7.11.11]
PRKACG (102117414): cAMP-dependent protein kinase catalytic subunit gamma [K04345; EC 2.7.11.11]
PRKACA (102142443): cAMP-dependent protein kinase catalytic subunit alpha [K04345; EC 2.7.11.11]
EGFR (102138724): epidermal growth factor receptor isoform X1 [K04361; EC 2.7.10.1]
GRB2 (102118276): growth factor receptor-bound protein 2 isoform X1 [K04364]
BRAF (101866436): serine/threonine-protein kinase B-raf isoform X1 [K04365; EC 2.7.11.1]
RAF1 (102125312): RAF proto-oncogene serine/threonine-protein kinase isoform X1 [K04366; EC 2.7.11.1]
MAP2K1 (102141214): dual specificity mitogen-activated protein kinase kinase 1 isoform X1 [K04368; EC 2.7.12.2]
MAP2K2 (102140855): dual specificity mitogen-activated protein kinase kinase 2 isoform X1 [K04369; EC 2.7.12.2]
MAPK3 (102116996): mitogen-activated protein kinase 3 isoform X1 [K04371; EC 2.7.11.24]
MAPK1 (102145011): mitogen-activated protein kinase 1 [K04371; EC 2.7.11.24]
FOS (102143716): protein C-Fos [K04379]
MAPK9 (102118497): mitogen-activated protein kinase 9 isoform X1 [K04440; EC 2.7.11.24]
MAPK10 (102121272): mitogen-activated protein kinase 10 isoform X1 [K04440; EC 2.7.11.24]
MAPK8 (102126339): mitogen-activated protein kinase 8 isoform X2 [K04440; EC 2.7.11.24]
MAPK12 (101867305): mitogen-activated protein kinase 12 isoform X1 [K04441; EC 2.7.11.24]
MAPK13 (101867352): mitogen-activated protein kinase 13 isoform X2 [K04441; EC 2.7.11.24]
MAPK14 (101926770): mitogen-activated protein kinase 14 isoform X3 [K04441; EC 2.7.11.24]
MAPK11 (102134421): mitogen-activated protein kinase 11 isoform X1 [K04441; EC 2.7.11.24]
JUN (102126446): transcription factor Jun [K04448]
TP53 (102135998): cellular tumor antigen P53 [K04451]
AKT2 (102132744): RAC-beta serine/threonine-protein kinase isoform X1 [K04456; EC 2.7.11.1]
AKT1 (102142406): RAC-alpha serine/threonine-protein kinase [K04456; EC 2.7.11.1]
AKT3 (102144461): RAC-gamma serine/threonine-protein kinase isoform X4 [K04456; EC 2.7.11.1]
CCND1 (102135329): G1/S-specific cyclin-D1 [K04503]
GNAS (102145630): guanine nucleotide-binding protein G(s) subunit alpha isoform X15 [K04632]
107126444: neuroendocrine secretory protein 55 [K04632]
NCOR1 (101925549): nuclear receptor corepressor 1 isoform X1 [K04650]
SP1 (102115996): transcription factor Sp1 isoform X3 [K04684]
RPS6KB1 (101925564): ribosomal protein S6 kinase beta-1 isoform X2 [K04688; EC 2.7.11.1]
RPS6KB2 (102134845): ribosomal protein S6 kinase beta-2 isoform X1 [K04688; EC 2.7.11.1]
ERBB2 (102146608): receptor tyrosine-protein kinase ErbB-2 isoform X1 [K05083; EC 2.7.10.1]
IGF1R (102130142): insulin-like growth factor 1 receptor isoform X1 [K05087; EC 2.7.10.1]
IGF1 (102128018): insulin-like growth factor 1 isoform X3 [K05459]
ABCB11 (102134182): bile salt export pump isoform X1 [K05664]
SRC (102116225): proto-oncogene tyrosine-protein kinase Src isoform X1 [K05704; EC 2.7.10.2]
PTK2 (101925550): focal adhesion kinase 1 isoform X14 [K05725; EC 2.7.10.2]
CARM1 (102115725): histone-arginine methyltransferase CARM1 isoform X1 [K05931; EC 2.1.1.319]
102137288: LOW QUALITY PROTEIN: histone-arginine methyltransferase CARM1-like [K05931; EC 2.1.1.319]
DLL3 (102115332): delta-like protein 3 isoform X1 [K06051]
DLL4 (102125764): delta-like protein 4 [K06051]
DLL1 (102145271): delta-like protein 1 [K06051]
JAG1 (102132875): protein jagged-1 isoform X1 [K06052]
SHC1 (102142777): SHC-transforming protein 1 isoform X1 [K06279]
RB1 (102145859): retinoblastoma-associated protein isoform X1 [K06618]
E2F3 (102138138): transcription factor E2F3 isoform X1 [K06620]
CDKN2A (102135474): tumor suppressor ARF isoform X1 [K06621]
CDKN2C (102132965): cyclin-dependent kinase 4 inhibitor C [K06622]
CDKN1B (102117954): cyclin-dependent kinase inhibitor 1B isoform X2 [K06624]
CDKN1A (102136063): cyclin-dependent kinase inhibitor 1 [K06625]
MDM2 (102136323): E3 ubiquitin-protein ligase Mdm2 isoform X1 [K06643; EC 2.3.2.27]
MTOR (102128371): serine/threonine-protein kinase mTOR isoform X1 [K07203; EC 2.7.11.1]
KRAS (102131483): GTPase KRas isoform X1 [K07827]
NRAS (102137913): GTPase NRas [K07828]
ADCY1 (102147015): adenylate cyclase type 1 isoform X1 [K08041; EC 4.6.1.1]
ADCY2 (102130114): adenylate cyclase type 2 [K08042; EC 4.6.1.1]
ADCY3 (101925741): adenylate cyclase type 3 isoform X3 [K08043; EC 4.6.1.1]
ADCY4 (102123837): adenylate cyclase type 4 isoform X1 [K08044; EC 4.6.1.1]
ADCY5 (102135142): adenylate cyclase type 5 isoform X1 [K08045; EC 4.6.1.1]
ADCY6 (102116122): adenylate cyclase type 6 [K08046; EC 4.6.1.1]
ADCY7 (102125718): adenylate cyclase type 7 isoform X1 [K08047; EC 4.6.1.1]
ADCY8 (102144854): adenylate cyclase type 8 isoform X1 [K08048; EC 4.6.1.1]
ADCY9 (102135923): adenylate cyclase type 9 isoform X1 [K08049; EC 4.6.1.1]
HBEGF (102120009): proheparin-binding EGF-like growth factor [K08523]
ESR1 (102115223): estrogen receptor isoform X1 [K08550]
ESR2 (102143451): estrogen receptor beta isoform X1 [K08551]
ARAF (101925249): serine/threonine-protein kinase A-Raf isoform X2 [K08845; EC 2.7.11.1]
E2F2 (102128093): transcription factor E2F2 isoform X1 [K09389]
NCOA3 (102145890): nuclear receptor coactivator 3 isoform X1 [K11256; EC 2.3.1.48]
MED1 (101925389): mediator of RNA polymerase II transcription subunit 1 isoform X1 [K15144]
SHC2 (102125325): SHC-transforming protein 2 isoform X1 [K17447]
SHC3 (102130150): SHC-transforming protein 3 isoform X1 [K17448]
SHC4 (102130383): SHC-transforming protein 4 isoform X1 [K17449]
E2F1 (102146018): transcription factor E2F1 [K17454]
CYP2D8 (102140079): cytochrome P450 2D17-like [K17712; EC 1.14.14.1]
CYP2D6 (102143092): cytochrome P450 2D17 [K17712; EC 1.14.14.1]
BIK (102129283): Bcl-2-interacting killer [K18452]
NOTCH2 (101864989): neurogenic locus notch homolog protein 2 isoform X1 [K20994]
NOTCH3 (102120202): neurogenic locus notch homolog protein 3 [K20995]
NOTCH4 (101866845): neurogenic locus notch homolog protein 4 isoform X5 [K20996]
JAG2 (102119283): protein jagged-2 isoform X1 [K21635]
